5-phospho-alpha-D-ribose 1-diphosphate biosynthesis in Halorubrum salipaludis

Class: Metabolic intermediate biosynthesis. Proteins placed by automatic annotation (unreviewed entries).

Sub-pathway: 5-phospho-alpha-D-ribose 1-diphosphate from D-ribose 5-phosphate (route I)
Step 1 of 1: ribose-phosphate diphosphokinase (EC 2.7.6.1). Genes: prs (CK500_11650, A0A2A2FDG1)
  D-ribose 5-phosphate + ATP = 5-phospho-alpha-D-ribose 1-diphosphate + AMP + H(+) [RHEA:15609]
